1,6-anhydro-N-acetylmuramate degradation in Rhizorhabdus histidinilytica

Class: Amino-sugar metabolism. Proteins placed by automatic annotation (unreviewed entries).

Member: anhydro-N-acetylmuramic acid kinase (EC 2.7.1.170). Genes: anmK (SAMN06295920_11286, A0A1T5G7H3)
  1,6-anhydro-N-acetyl-beta-muramate + ATP + H2O = N-acetyl-D-muramate 6-phosphate + ADP + H(+) [RHEA:24952]
